Sphingolipid metabolism in Actinotignum timonense
Subsystem of 1870995.7 (emmamglass/ProbioticsAndWomensHealth), a genome-scale metabolic model of Actinotignum timonense. It holds 3 reactions and 9 genes.
The model file names no subsystems; reactions are grouped by the subsystem or pathway that their identifiers have in BiGG, VMH, KEGG or MetaCyc, so a group may be only a fragment of its pathway.
Identifiers like gma:AciX8_2697 are KEGG genes, often of other species, which seem to stand in for this genome's matching genes.

1. Digalactosylceramide galactohydrolase (rxn33707_c), EC 3.2.1.22
   Digalactosylceramide + H2O <-> beta D-Galactose + Cerebroside  (cytosol)
   Genes: gma:AciX8_2697 or arca:HC352_02695

2. Acylneuraminyl hydrolase (rxn15443_c), EC 3.2.1.18
   Cerebroside + 5-acetamido-3,5-dideoxy-D-glycero-beta-D-galacto-non-2-ulopyranosonate <-> GM4 + H2O  (cytosol)
   Genes: tbw:NCTC13354_01448 or avc:NCTC10951_00294 or bvo:Pan97_06090 or bbf:BBB_1792 or avu:BK816_08405 or cmv:CMUST_11800

3. Sulfatide sulfohydrolase (rxn06798_c), EC 3.1.6.1, 3.1.6.8
   Sulfatide + H2O <-> Sulfate + H+ + Cerebroside  (cytosol)
   Genes: vir:X953_15095